# Protein biosynthesis > ribosome biogenesis > small ribosomal subunit (SSU) > SSU processome > pre-40S ribosomal subunit nuclear export

Organism: Oryza sativa ssp. japonica
Source: MapMan bin assignment (PLAZA 5.0)

Protein biosynthesis > ribosome biogenesis > small ribosomal subunit (SSU) > SSU processome > pre-40S ribosomal subunit nuclear export > export factor (Ltv1) (2):
- LOC4332942 (uncharacterized LOC4332942)
- LOC4344017 (uncharacterized LOC4344017)

Protein biosynthesis > ribosome biogenesis > small ribosomal subunit (SSU) > SSU processome > pre-40S ribosomal subunit nuclear export > export factor (Dim2) (2):
LOC107276702, LOC4331393

Protein biosynthesis > ribosome biogenesis > small ribosomal subunit (SSU) > SSU processome > pre-40S ribosomal subunit nuclear export > protein kinase (RIO2) (1):
- LOC4324901 (serine/threonine-protein kinase rio2)

Identifier: 17.1.3.2.2
Parent bin: Protein biosynthesis > ribosome biogenesis > small ribosomal subunit (SSU) > SSU processome
Child terms with annotated genes: Protein biosynthesis > ribosome biogenesis > small ribosomal subunit (SSU) > SSU processome > pre-40S ribosomal subunit nuclear export > export factor (Ltv1) (2); Protein biosynthesis > ribosome biogenesis > small ribosomal subunit (SSU) > SSU processome > pre-40S ribosomal subunit nuclear export > export factor (Dim2) (2); Protein biosynthesis > ribosome biogenesis > small ribosomal subunit (SSU) > SSU processome > pre-40S ribosomal subunit nuclear export > protein kinase (RIO2) (1)
